Tetrahydrobiopterin biosynthesis in Drosophila hydei

Class: Cofactor biosynthesis. Proteins placed by automatic annotation (unreviewed entries).

Other members. Genes: LOC111600396 (A0A6J1LXY8)
